L-proline biosynthesis in Falsiruegeria mediterranea M17

Class: Amino-acid biosynthesis. Proteins placed by automatic annotation (unreviewed entries).

Sub-pathway: L-glutamate 5-semialdehyde from L-glutamate
Step 1 of 2: glutamate 5-kinase (EC 2.7.2.11). Genes: proB (TRM7615_02344, A0A2R8C900)
  L-glutamate + ATP = L-glutamyl 5-phosphate + ADP [RHEA:14877]
Step 2 of 2: glutamate-5-semialdehyde dehydrogenase (EC 1.2.1.41). Genes: proA (TRM7615_02343, A0A2R8C8U2)
  L-glutamate 5-semialdehyde + phosphate + NADP(+) = L-glutamyl 5-phosphate + NADPH + H(+) [RHEA:19541]

Sub-pathway: L-proline from L-glutamate 5-semialdehyde
Step 1 of 1: pyrroline-5-carboxylate reductase (EC 1.5.1.2). Genes: proC_2 (TRM7615_01868, A0A2R8C7F5)
  L-proline + NAD(+) = (S)-1-pyrroline-5-carboxylate + NADH + 2 H(+) [RHEA:14105]
  L-proline + NADP(+) = (S)-1-pyrroline-5-carboxylate + NADPH + 2 H(+) [RHEA:14109]
